EMBL GEMs Saprospira grandis str Lewin: Methylglyoxal Metabolism
Organism: Saprospira grandis str Lewin
4 reactions and 4 genes.
The model file names no subsystems; reactions are grouped by the subsystem or pathway that their identifiers have in BiGG, VMH, KEGG or MetaCyc, so a group may be only a fragment of its pathway.

- H2O + (R)-S-Lactoylglutathione => Reduced glutathione + H+ + D-Lactate in the cytosol. Hydroxyacylglutathione hydrolase (EC 3.1.2.6), encoded by WP_015691818.1 or WP_015692705.1.
- Dihydroxyacetone phosphate => Methylglyoxal + Phosphate in the cytosol. Methylglyoxal synthase (EC 4.2.3.3), spontaneous (no gene).
- H+ + Methylglyoxal + NADPH => Acetol + NADP+ in the cytosol. Aldose reductase (methylglyoxal) (EC 1.1.1.-), encoded by WP_015693794.1.
- H+ + Methylglyoxal + NADPH => L-Lactaldehyde + NADP+ in the cytosol. L-Lactaldehyde:NADP+ 1-oxidoreductase (EC 1.2.1.49), encoded by WP_015694459.1.

Genes: WP_015693794.1, WP_015691818.1, WP_015692705.1, WP_015694459.1